One subsystem of AGORA2 Streptococcus anginosus F0211, a genome-scale metabolic model of Streptococcus anginosus F0211, version 2.01: 10 reactions and 8 genes.

reaction | equation | compartment | EC | gene rule | PMID
aconitase (half-reaction A, Citrate hydro-lyase) | Citrate <-> cis-Aconitate + H2O | cytosol | 4.2.1.3 | (HMPREF0813_RS02840 or WP_003028211.1) and unknown gene | -
aconitase (half-reaction B, Isocitrate hydro-lyase) | cis-Aconitate + H2O <-> Isocitrate | cytosol | 4.2.1.3 | (HMPREF0813_RS02840 or WP_003028211.1) and unknown gene | -
Isocitrate Dehydrogenase (NADP) | Isocitrate + NADP+ -> 2-Oxoglutarate + CO2 + NADPH | cytosol | 1.1.1.42 | 706437.3.579_7.peg | -
Oxaloacetate synthase, reversible | Citrate + CoA + H+ <-> Acetyl-CoA + H2O + Oxaloacetate | cytosol | 2.3.3.1, 2.3.3.3, 4.1.3.7 | 706437.3.580.peg | -
ITP oxaloacetate carboxy lyase adding ITP phosphoenolpyruvate forming, irreversible | ITP(3-) + Oxaloacetate -> CO2 + IDP(3-) + Phosphoenolpyruvate | cytosol | - | HMPREF0813_RS06865 or WP_003029349.1 | -
phosphoenolpyruvate carboxykinase | ATP + Oxaloacetate -> ADP + CO2 + Phosphoenolpyruvate | cytosol | 4.1.1.49 | HMPREF0813_RS03290 | -
fumarate reductase | Fumarate + Menaquinol 8 -> Menaquinone 8 + Succinate | cytosol | 1.3.99.1 | unknown gene and HMPREF0813_RS08445 and unknown genes | -
succinate dehydrogenase | FAD + Succinate <-> FADH2 + Fumarate | cytosol | 1.3.5.2 | HMPREF0813_RS08445 | -
fumarate reductase | 2-Demethylmenaquinol 8 + Fumarate -> 2-Demethylmenaquinone 8 + Succinate | cytosol | 1.3.99.1 | unknown genes and HMPREF0813_RS08445 | -
fumarate reductase | Fumarate + Ubiquinol-8 -> Ubiquinone-8 + Succinate | cytosol | 1.3.99.1 | - | -

Subsystem: Citric acid cycle